Organism: Oryza brachyantha
Source: MapMan bin assignment (PLAZA 5.0)

Genes assigned to this bin (1):
- LOC102705678 (transcription and mRNA export factor ENY2)

MapMan bin: RNA biosynthesis > RNA polymerase II-dependent transcription > transcription co-activation > SAGA complex > DUB histone deubiquitinating module > component SUS1/ENY2
Identifier: 15.3.4.3.2.3
Parent bin: RNA biosynthesis > RNA polymerase II-dependent transcription > transcription co-activation > SAGA complex > DUB histone deubiquitinating module
